FMN biosynthesis in Vagococcus teuberi

Class: Cofactor biosynthesis. Proteins placed by automatic annotation (unreviewed entries).

Sub-pathway: FMN from riboflavin (ATP route)
Step 1 of 1: riboflavin kinase (EC 2.7.1.26); FAD synthase (EC 2.7.7.2). Genes: BHY08_03635 (A0A1J0A4Z0)
  riboflavin + ATP = FMN + ADP + H(+) [RHEA:14357]
  FMN + ATP + H(+) = FAD + diphosphate [RHEA:17237]
